Inositol phosphate metabolism in Streptococcus dysgalactiae subsp equisimilis SK1250
Subsystem of AGORA2 Streptococcus dysgalactiae subsp equisimilis SK1250, a genome-scale metabolic model of Streptococcus dysgalactiae subsp equisimilis SK1250, version 2.01. It holds 6 reactions and 8 genes.

1. ATP:1D-Myo-Inositol-1, 3, 4, 6-Tetrakisphosphate 5-Phosphotransferase, EC 2.7.1.140
   ATP + myo-inositol 1,3,4,6-tetrakisphosphate(8-) → ADP + proton + myo-inositol 1,3,4,5,6-pentakisphosphate(10-)  (cytosol)
   Genes: HMPREF9963_RS09630 or I6H74_RS03860 or HMPREF9963_RS05595 or WP_003061771.1

2. myo-Inositol-hexakisphosphate 6-phosphohydrolase
   Water + myo-inositol hexakisphosphate(12-) ⇌ myo-inositol 1,3,4,5,6-pentakisphosphate(10-) + hydrogenphosphate  (cytosol)
   Genes: HMPREF9963_RS02865 or HMPREF9963_RS04855

3. Myo-Inositol 1-Phosphatase, EC 3.1.3.25
   Water + 1D-myo-inositol 1-phosphate(2-) → myo-inositol + hydrogenphosphate  (cytosol)
   Genes: HMPREF9963_RS06725

4. Myo-Inositol 3-Phosphatase, EC 3.1.3.25
   Water + 1D-myo-inositol 3-phosphate(2-) → myo-inositol + hydrogenphosphate  (cytosol)
   Genes: HMPREF9963_RS06725

5. Myo-Inositol 4-Phosphatase, EC 3.1.3.25
   Water + 1D-myo-inositol 4-phosphate(2-) → myo-inositol + hydrogenphosphate  (cytosol)
   Genes: HMPREF9963_RS06725

6. ATP:1-phosphatidyl-1D-myo-inositol-4-phosphate 5-phosphotransferase
   ATP + 1-phosphatidyl-1D-myo-inositol 4-phosphate(3-) ⇌ ADP + proton + phosphatidylinositol 4,5-bisphosphate  (cytosol)
   Genes: I6H74_RS08220

Genes: HMPREF9963_RS09630, I6H74_RS03860, HMPREF9963_RS05595, WP_003061771.1, HMPREF9963_RS06725, HMPREF9963_RS02865, HMPREF9963_RS04855, I6H74_RS08220